Metabolic network rhea_METAC of Methanosarcina acetivorans (strain ATCC 35395 / DSM 2834 / JCM 12185 / C2A): one group of reactions.

- aspartate dehydrogenase: NADH + H(+) + oxaloacetate + NH4(+) <=> L-aspartate + NAD(+) + H2O [generic compartment 1]. Genes: MA_RS04980
- aspartate dehydrogenase: L-aspartate + NADP(+) + H2O <=> NADPH + H(+) + oxaloacetate + NH4(+) [generic compartment 1]. Genes: MA_RS04980
- 3-dehydroquinate synthase II: NADH + H(+) + NH4(+) + 3-dehydroquinate <=> NAD(+) + 2-amino-2,3,7-trideoxy-D-lyxo-hept-6-ulosonate + H2O [generic compartment 1]. Genes: MA_RS23965
- NADH + 2 H(+) + NH4(+) + L-pyrrolysine <=> NAD(+) + (3R)-3-methyl-D-ornithyl-N(6)-L-lysine [generic compartment 1]. Genes: pylD

Group: Oxidoreductases: acting on the CH-NH2 group of donors (EC 1.4)
